DNA replication in Candidatus Viadribacter manganicus

Class: Genetic information processing. Proteins placed by automatic annotation (unreviewed entries).

Member: ribonucleoside-diphosphate reductase (EC 1.17.4.1). Genes: ATE48_04310 (A0A1B1AF47), ATE48_15270 (A0A1B1AKS3)
  a 2'-deoxyribonucleoside 5'-diphosphate + [thioredoxin]-disulfide + H2O = a ribonucleoside 5'-diphosphate + [thioredoxin]-dithiol [RHEA:23252]
